Teichoic acid biosynthesis - Actinomarinicola tropica
KEGG pathway atq00552
Organism: Actinomarinicola tropica (Prokaryotes > Bacteria > Actinomycetota > Actinomarinicola)
Genes are placed on KEGG's reference pathway by orthology. The organism may not use every step.
Class: Metabolism > Glycan biosynthesis and metabolism

Teichoic acids (TAs) are a class of cell surface glycopolymers found in the cell wall of Gram-positive bacteria. They are anionic polymers consisting of glycerol phosphate (GroP) or ribitol phosphate (RboP) repeat units linked by phosphodiester bonds. There are two types of teichoic acids: wall teichoic acid (WTA), which is attached to peptidoglycan by a disaccharide linkage unit, and lipoteichoic acid (LTA), which is attached to the plasma membrane by the Glc-DAG anchor. The repat units of both WTA and LTA may further be modified by glycosyl residues and/or D-alanine esters, generating structural variations.

Reactions
  di-trans,poly-cis-Undecaprenyl diphosphate => di-trans,poly-cis-Undecaprenyl phosphate. di-trans,poly-cis-Undecaprenyl diphosphate + H2O <=> di-trans,poly-cis-Undecaprenyl phosphate + Orthophosphate (R05627, EC 3.6.1.27). Catalysed by undecaprenyl-diphosphatase: GH723_03695, GH723_14680.
  UDP-N-acetyl-D-glucosamine + di-trans,poly-cis-Undecaprenyl phosphate => N-Acetyl-alpha-D-glucosaminyl-diphospho-ditrans,octacis-undecaprenol. UDP-N-acetyl-D-glucosamine + di-trans,poly-cis-Undecaprenyl phosphate <=> N-Acetyl-alpha-D-glucosaminyl-diphospho-ditrans,octacis-undecaprenol + UMP (R12859, EC 2.7.8.33). Catalysed by UDP-GlcNAc:undecaprenyl-phosphate/decaprenyl-phosphate GlcNAc-1-phosphate transferase: GH723_05445.
